Protein ubiquitination in Klebsormidium nitens

Class: Protein modification. Proteins placed by automatic annotation (unreviewed entries).

Member: peptidylprolyl isomerase (EC 5.2.1.8). Genes: KFL_000240100 (A0A1Y1HKG6)
  [protein]-peptidylproline (omega=180) = [protein]-peptidylproline (omega=0) [RHEA:16237]
Other members. Genes: KFL_000570200 (A0A0U9HIG1), KFL_000960210 (A0A0U9HJJ9), KFL_000300260 (A0A0U9HK15), KFL_004720020 (A0A0U9HKI8), KFL_000060410 (A0A0U9HM01), KFL_001640050 (A0A0U9HNV1), KFL_004720010 (A0A0U9HT23), KFL_000030330 (A0A1Y1HH36), KFL_000080090 (A0A1Y1HI12), KFL_000150490 (A0A1Y1HJ95), KFL_000170510 (A0A1Y1HJJ3), KFL_000030020 (A0A1Y1HL75), KFL_000380360 (A0A1Y1HMH1), KFL_000210150 (A0A1Y1HNZ6), KFL_000530080 (A0A1Y1HP23), KFL_000460240 (A0A1Y1HPW3), KFL_000730300 (A0A1Y1HRC8), KFL_000590250 (A0A1Y1HS78), KFL_000550100 (A0A1Y1HTH0), KFL_000550120 (A0A1Y1HU07), KFL_001020110 (A0A1Y1HU52), KFL_000600140 (A0A1Y1HVZ3), KFL_001540220 (A0A1Y1HY70), KFL_001080050 (A0A1Y1HYQ9), KFL_001760140 (A0A1Y1HZM4), KFL_002000180 (A0A1Y1I195), KFL_002100050 (A0A1Y1I1S8), KFL_002290150 (A0A1Y1I323), KFL_001210220 (A0A1Y1I3Q1), KFL_002210080 (A0A1Y1I3S4), KFL_001780110 (A0A1Y1I612), KFL_003380050 (A0A1Y1I8D2), KFL_002040070 (A0A1Y1I9I9), KFL_003310040 (A0A1Y1IAV4), KFL_002940070 (A0A1Y1IBP3), KFL_004210080 (A0A1Y1IBS1), KFL_004230030 (A0A1Y1IBT6), KFL_003960140 (A0A1Y1IBV4), KFL_002520070 (A0A1Y1ICE7), KFL_003380040 (A0A1Y1ICN0), KFL_003720100 (A0A1Y1IE86), KFL_005160110 (A0A1Y1IER6), KFL_005330100 (A0A1Y1IF72), KFL_003640090 (A0A1Y1IFU1), KFL_005470050 (A0A1Y1IG80), KFL_004230040 (A0A1Y1IH45), KFL_004000100 (A0A1Y1IHB2), KFL_003760010 (A0A1Y1II00), KFL_004180010 (A0A1Y1II40), KFL_006550040 (A0A1Y1IIC8), KFL_006710040 (A0A1Y1IIP3), KFL_006940010 (A0A1Y1IL21), KFL_007190040 (A0A1Y1INK3), KFL_007800030 (A0A1Y1IRP5), KFL_013880020 (A0A1Y1IV45), KFL_011190010 (A0A1Y1IWW1)
